A KEGG organism pathway
Organism: Phocoenobacter skyensis (Prokaryotes > Bacteria > other Gammaproteobacteria > Phocoenobacter)
Derived from the reference map by orthology, which does not show that the pathway is active here.

## Interactions and regulation (reference wiring, genes placed by orthology)
  Maltose activates A6B44_02390 [malE].
  D-Ribose activates A6B44_01690 [rbsB]/A6B44_10510 [rbsB].
  D-Galactose activates A6B44_05420 [mglB].
  Dipeptide activates A6B44_07205 [dppA]/A6B44_08200 [dppA].

## Genes
  A6B44_02390: maltose ABC transporter substrate-binding protein MalE [K10108]
  A6B44_01690: LacI family transcriptional regulator [K10439]
  A6B44_10510: sugar ABC transporter substrate-binding protein [K10439]
  A6B44_05420: methyl-galactoside ABC transporter substrate-binding protein [K10540]
  A6B44_07205: peptide transporter [K12368]
  A6B44_08200: peptide transporter [K12368]

The pathway described above: Bacterial chemotaxis - Phocoenobacter skyensis
KEGG pathway psky02030
Class: Cellular Processes > Cell motility
